Hopanoid biosynthesis in Swingsia samuiensis

Class: Secondary metabolite biosynthesis. Proteins placed by automatic annotation (unreviewed entries).

Other members. Genes: shc (E3D00_09665, A0A4Y6UKD7)
